One subsystem of Gut microbiome atlas model msp_0049, a genome-scale metabolic model of unclassified Lachnoclostridium (metagenomic species pangenome msp_0049): 4 reactions.
The model file names no subsystems; reactions are grouped by the subsystem or pathway that their identifiers have in BiGG, VMH, KEGG or MetaCyc, so a group may be only a fragment of its pathway.

1. D-Ornithine:oxygen oxidoreductase (deaminating), EC 1.4.3.3
   H2O + O2 + D-Ornithine -> NH3 + H2O2 + 2-Oxo-5-aminovalerate  (cytosol)

2. D-Ornithine:2-oxoglutarate aminotransferase, EC 2.6.1.21
   D-Ornithine + 2-Oxo acid <-> H+ + 2-Oxo-5-aminovalerate + D-Amino acid  (cytosol)

3. D-Arginine:2-oxoglutarate aminotransferase, EC 2.6.1.21
   D-Arginine + 2-Oxo acid <-> H+ + 2-Oxo-5-guanidinopentanoate + D-Amino acid  (cytosol)

4. D-Arginine:oxygen oxidoreductase (deaminating), EC 1.4.3.3
   H2O + O2 + D-Arginine -> NH3 + H2O2 + 2-Oxo-5-guanidinopentanoate  (cytosol)

Subsystem: D-Arginine and D-ornithine metabolism